Organism: Coprinopsis cinerea okayama7#130. Proteins placed by automatic annotation (unreviewed entries).

Sub-pathway: (R)-lactate from methylglyoxal
Step 2 of 2: hydroxyacylglutathione hydrolase (EC 3.1.2.6). Genes: CC1G_05125 (A8NFY0)
  an S-(2-hydroxyacyl)glutathione + H2O = a 2-hydroxy carboxylate + glutathione + H(+) [RHEA:21864]

Not placed at a step:
Other members. Genes: CC1G_02307 (A8N7Q0)

Pathway: methylglyoxal degradation (secondary metabolite metabolism) in Coprinopsis cinerea okayama7#130.
